Toluene degradation (SMP0514208)

Organism: Xanthomonas campestris
Category: Metabolite Pathway / Metabolic
Propagated by homology from SMP0246278

Description:
Toluene degradation allows bacteria to use toluene, a common environmental pollutant, as both a carbon and energy source. Toluene enters the bacterial cell by passive diffusion due to its hydrophobic nature. Once within the cell, toluene undergoes a variety of enzymatic reactions. The first step is for the Gamma-Subunit of benzylsuccinate synthase to convert it into benzylsuccinate. This intermediate is then converted to Benzylsuccinyl-CoA by subunit of Benzylsuccinate CoA-transferases. Subsequently, Benzylsuccinyl-CoA undergoes a series of enzymatic reactions to form Benzoylsuccinyl-CoA, and finally benzoyl-CoA, which enters the benzoate degradation pathway, providing the bacteria with energy and carbon for growth and survival.

Genes in the diagram:
phoC, HG421_15780, HG421_06185, GGR62_003999, GGR62_001134, HG421_08385

Compounds and other labels in the diagram:
(Hydroxymethylphenyl)succinyl-CoA; Benzoyl-CoA; Benzoylsuccinyl-CoA; Coenzyme A; E-Phenylitaconyl-CoA; electron-transfer flavoprotein; Fumaric acid; Hydrogen Ion; NAD; NADH; Reduced electron-transfer flavoprotein; Succinate; Succinyl-CoA; Toluene; Water